A KEGG organism pathway
Organism: Nonlabens dokdonensis (Prokaryotes > Bacteria > Bacteroidota > Nonlabens)
Projected from a reference pathway through KEGG orthologs, so not all of it need apply to this organism.

## Reactions
Cephalosporin C => Deacetylcephalosporin C. Cephalosporin C + H2O <=> Deacetylcephalosporin C + Acetate (R03062, EC 3.1.1.41). Catalysed by cephalosporin-C deacetylase: DDD_0348.
Penicillin => 6-Aminopenicillanate. Penicillin + H2O <=> Carboxylate + 6-Aminopenicillanate (R02170, EC 3.5.1.11). Catalysed by penicillin G amidase: DDD_0148.
Penicillin => Penicilloic acid. Penicillin + H2O <=> Penicilloic acid (R06363, EC 3.5.2.6). Catalysed by beta-lactamase class A: DDD_1506.

The pathway described above: Penicillin and cephalosporin biosynthesis - Nonlabens dokdonensis
KEGG pathway ndo00311
Class: Metabolism > Biosynthesis of other secondary metabolites

Penicillins (Penams) and cephalosporins (cephems) are beta-lactam antibiotics containing 6-aminopenicillanate (6-APA) and 7-aminocephalosporanate (7-ACA) nuclei, respectively. 6-APA and 7-ACA are key intermediates for a variety of semisynthetic penicillin and cephalosporin derivatives. Penicillins are produced only by fungi, while cephalosporins (including cephamycins) are produced by fungi and bacteria. Both antibiotics are synthesized from L-2-aminoadipate, L-cysteine and L-valine through a common pathway. It starts with the condensation of these three amino acids by the non-ribosomal peptide synthetase to form the tripeptide delta-(L-2-aminoadipyl)-L-cysteinyl-D-valine (ACV). The linear ACV tripeptide is then converted to bicyclic isopenicillin N by isopenicillin N synthase, in which the beta-lactam ring is formed. Isopenicillin N is the branch point of penicillin and cephalosporin pathways.
